Arginine biosynthesis in Pyramidobacter piscolens CE91-St28

Genome GCF_022846135.1 (Synergistota); 6 of 12 orthologous groups present.

- ArgE, Acetylornithine deacetylase (COG0624; EC 3.5.1.16): MWL86_RS00065 (WP_244388825.1, 475 aa), MWL86_RS00705 (WP_009163974.1, 388 aa), MWL86_RS02075 (WP_244389041.1, 393 aa), MWL86_RS02105 (WP_244389043.1, 398 aa), MWL86_RS02115 (WP_244389045.1, 436 aa), MWL86_RS02195 (WP_244389055.1, 460 aa), MWL86_RS02230 (WP_244389057.1, 450 aa), MWL86_RS02355 (WP_244389072.1, 408 aa), MWL86_RS11285 (WP_244388683.1, 380 aa), MWL86_RS11425 (WP_244388704.1, 417 aa), MWL86_RS12700 (WP_244388811.1, 378 aa)
  N(2)-acetyl-L-ornithine + H2O = L-ornithine + acetate
- CarA, Carbamoylphosphate synthase small subunit (COG0505; EC 6.3.5.5): MWL86_RS03895 (WP_244389269.1, 367 aa)
  hydrogencarbonate + L-glutamine + 2 ATP + H2O = carbamoyl phosphate + L-glutamate + 2 ADP + phosphate + 2 H(+)
- CarB, Carbamoylphosphate synthase large subunit (COG0458; EC 6.3.5.5): MWL86_RS03900 (WP_244389270.1, 1364 aa)
  hydrogencarbonate + L-glutamine + 2 ATP + H2O = carbamoyl phosphate + L-glutamate + 2 ADP + phosphate + 2 H(+)
- ArgF, Ornithine carbamoyltransferase (COG0078; EC 2.1.3.3): MWL86_RS12630 (WP_009163827.1, 330 aa)
  carbamoyl phosphate + L-ornithine = L-citrulline + phosphate + H(+)
- ArgG, Argininosuccinate synthase (COG0137; EC 6.3.4.5): MWL86_RS02655 (WP_244389117.1, 406 aa)
  L-citrulline + L-aspartate + ATP = 2-(N(omega)-L-arginino)succinate + AMP + diphosphate + H(+)
- ArgH, Argininosuccinate lyase (COG0165; EC 4.3.2.1): MWL86_RS03145 (WP_009165385.1, 440 aa)
  2-(N(omega)-L-arginino)succinate = fumarate + L-arginine
Not found in this genome: ArgA (COG1246), ArgJ (COG1364), ArgB (COG0548), ArgC (COG0002), ArgD (COG0160), ArgD (COG4992)
